MapMan bin: Cytoskeleton organisation > microtubular network > Kinesin microtubule-based motor protein activities > motor protein (Kinesin-10)
Species: Panicum hallii
Database: MapMan bin assignment (PLAZA 5.0)
Identifier: 20.1.3.9
Parent bin: Cytoskeleton organisation > microtubular network > Kinesin microtubule-based motor protein activities

Genes assigned to this bin (3):
- Pahal.3G186800
- Pahal.3G251700
- Pahal.1G440400
